Beta oxidation of even-chain fatty acids (peroxisomal) in Rattus norvegicus
Subsystem of Rat-GEM, a genome-scale metabolic model of Rattus norvegicus, version 2.1.0. It holds 48 reactions and 11 genes.

1. 12,15,18,21-tetracosatetraenoyl-CoA oxidation (MAR03053)
   12,15,18,21-tetracosatetraenoyl-CoA + 11 CoA + 7 FAD + 11 H2O + 11 NAD+ => 12 acetyl-CoA + 7 FADH2 + 11 H+ + 11 NADH  (peroxisome)

2. (9Z,12Z,15Z,18Z,21Z)-tetracosapentaenoyl-CoA oxidation (MAR03054)
   (9Z,12Z,15Z,18Z,21Z)-tetracosapentaenoyl-CoA + 11 CoA + 6 FAD + 11 H2O + 11 NAD+ => 12 acetyl-CoA + 6 FADH2 + 11 H+ + 11 NADH  (peroxisome)

3. (9Z,12Z,15Z,18Z)-tetracosatetraenoyl-CoA oxidation (MAR03055)
   (9Z,12Z,15Z,18Z)-tetracosatetraenoyl-CoA + 11 CoA + 11 FAD + 11 H2O + 11 NAD+ => 12 acetyl-CoA + 11 FADH2 + 3 H+ + 11 NADH  (peroxisome)

4. acyl-CoA oxidase (hexacosanoyl-CoA) (MAR03057), EC 1.3.3.6
   FAD + hexacosanoyl-CoA => (2E)-hexacosenoyl-CoA + FADH2  (peroxisome)
   Genes: Acox3 or Acox1
   Evidence: PMID 7876265, 17458872

5. enoyl-CoA hydratase ((2E)-hexacosenoyl-CoA) (MAR03058), EC 4.2.1.17
   (2E)-hexacosenoyl-CoA + H2O => 3-hydroxyhexacosanoyl-CoA  (peroxisome)
   Genes: Hadha and Ehhadh and Eci1
   Evidence: PMID 16385454, 8902629, 9089413

6. 3-hydroxyacyl-CoA dehydrogenase (3-hydroxyhexacosanoyl-CoA) (MAR03059), EC 1.1.1.35, 1.1.1.211
   3-hydroxyhexacosanoyl-CoA + NAD+ => 3-oxohexacosanoyl-CoA + H+ + NADH  (peroxisome)
   Genes: (Acaa1a or Acaa1b) and Ehhadh and Hsd17b4
   Evidence: PMID 16385454, 8902629, 9089413

7. acetyl-CoA C-acyltransferase (3-oxohexacosanoyl-CoA) (MAR03060), EC 2.3.1.16
   3-oxohexacosanoyl-CoA + CoA => acetyl-CoA + tetracosanoyl-CoA  (peroxisome)
   Genes: (Acaa1a or Acaa1b) and Myo5b
   Evidence: PMID 1679347

8. acyl-CoA oxidase (tetracosanoyl-CoA) (MAR03062), EC 1.3.3.6
   FAD + tetracosanoyl-CoA => (2E)-tetracosenoyl-CoA + FADH2  (peroxisome)
   Genes: Acox3 or Acox1

9. enoyl-CoA hydratase ((2E)-tetracosenoyl-CoA) (MAR03063), EC 4.2.1.17
   (2E)-tetracosenoyl-CoA + H2O => 3-hydroxytetracosanoyl-CoA  (peroxisome)
   Genes: Hadha and Ehhadh and Eci1 and Eci2

10. 3-hydroxyacyl-CoA dehydrogenase (3-hydroxytetracosanoyl-CoA) (MAR03064), EC 1.1.1.35, 1.1.1.211
   3-hydroxytetracosanoyl-CoA + NAD+ => 3-oxotetracosanoyl-CoA + H+ + NADH  (peroxisome)
   Genes: (Acaa1a or Acaa1b) and Ehhadh and Hsd17b4

11. acetyl-CoA C-acyltransferase (3-oxotetracosanoyl-CoA) (MAR03065), EC 2.3.1.16
   3-oxotetracosanoyl-CoA + CoA => acetyl-CoA + docosanoyl-CoA  (peroxisome)
   Genes: (Acaa1a or Acaa1b) and Myo5b

12. acyl-CoA oxidase (docosanoyl-CoA) (MAR03066), EC 1.3.3.6
   docosanoyl-CoA + FAD => (2E)-docosenoyl-CoA + FADH2  (peroxisome)
   Genes: Acox3 or Acox1

13. enoyl-CoA hydratase ((2E)-docosenoyl-CoA) (MAR03067), EC 4.2.1.17
   (2E)-docosenoyl-CoA + H2O => 3-hydroxydocosanoyl-CoA  (peroxisome)
   Genes: Ehhadh or Hsd17b4

14. 3-hydroxyacyl-CoA dehydrogenase (3-hydroxydocosanoyl-CoA) (MAR03068), EC 1.1.1.35, 1.1.1.211
   3-hydroxydocosanoyl-CoA + NAD+ => 3-oxodocosanoyl-CoA + H+ + NADH  (peroxisome)
   Genes: (Acaa1a or Acaa1b) and Ehhadh and Hsd17b4

15. acetyl-CoA C-acyltransferase (3-oxodocosanoyl-CoA) (MAR03069), EC 2.3.1.16
   3-oxodocosanoyl-CoA + CoA => acetyl-CoA + eicosanoyl-CoA  (peroxisome)
   Genes: (Acaa1a or Acaa1b) and Myo5b

16. acyl-CoA oxidase (eicosanoyl-CoA) (MAR03070), EC 1.3.3.6
   eicosanoyl-CoA + FAD => (2E)-eicosenoyl-CoA + FADH2  (peroxisome)
   Genes: Acox3 or Acox1

17. enoyl-CoA hydratase ((2E)-eicosenoyl-CoA) (MAR03071), EC 4.2.1.17
   (2E)-eicosenoyl-CoA + H2O => 3-hydroxyeicosanoyl-CoA  (peroxisome)
   Genes: Hadha and Ehhadh and Eci1 and Eci2

18. 3-hydroxyacyl-CoA dehydrogenase (3-hydroxyeicosanoyl-CoA) (MAR03072), EC 1.1.1.35, 1.1.1.211
   3-hydroxyeicosanoyl-CoA + NAD+ => 3-oxoeicosanoyl-CoA + H+ + NADH  (peroxisome)
   Genes: (Acaa1a or Acaa1b) and Ehhadh and Hsd17b4

19. acetyl-CoA C-acyltransferase (3-oxoeicosanoyl-CoA) (MAR03073), EC 2.3.1.16
   3-oxoeicosanoyl-CoA + CoA => acetyl-CoA + stearoyl-CoA  (peroxisome)
   Genes: (Acaa1a or Acaa1b) and Myo5b

20. acyl-CoA oxidase (stearoyl-CoA) (MAR03074), EC 1.3.3.6
   FAD + stearoyl-CoA => (2E)-octadecenoyl-CoA + FADH2  (peroxisome)
   Genes: Acox3 or Acox1

21. enoyl-CoA hydratase ((2E)-octadecenoyl-CoA) (MAR03075), EC 4.2.1.17
   (2E)-octadecenoyl-CoA + H2O => 3-hydroxyoctadecanoyl-CoA  (peroxisome)
   Genes: Hadha and Ehhadh and Eci1 and Eci2

22. 3-hydroxyacyl-CoA dehydrogenase (3-hydroxyoctadecanoyl-CoA) (MAR03076), EC 1.1.1.35, 1.1.1.211
   3-hydroxyoctadecanoyl-CoA + NAD+ => 3-oxooctadecanoyl-CoA + H+ + NADH  (peroxisome)
   Genes: (Acaa1a or Acaa1b) and Ehhadh and Hsd17b4

23. acetyl-CoA C-acyltransferase (3-oxooctadecanoyl-CoA) (MAR03077), EC 2.3.1.16
   3-oxooctadecanoyl-CoA + CoA => acetyl-CoA + palmitoyl-CoA  (peroxisome)
   Genes: (Acaa1a or Acaa1b) and Myo5b

24. acyl-CoA oxidase (palmitoyl-CoA) (MAR03078), EC 1.3.3.6
   FAD + palmitoyl-CoA => (2E)-hexadecenoyl-CoA + FADH2  (peroxisome)
   Genes: Acox3 or Acox1
   Evidence: PMID 17603022, 6240978, 7876265

25. (S)-3-Hydroxyhexadecanoyl-CoA hydro-lyase (MAR03079), EC 4.2.1.17
   (2E)-hexadecenoyl-CoA + H2O => (S)-3-hydroxyhexadecanoyl-CoA  (peroxisome)
   Genes: Hadha and Ehhadh and Eci1 and Eci2
   Evidence: PMID 8012501, 8188243

26. (S)-3-Hydroxyhexadecanoyl-CoA:NAD+ oxidoreductase (MAR03080), EC 1.1.1.35, 1.1.1.211
   (S)-3-hydroxyhexadecanoyl-CoA + NAD+ => 3-oxopalmitoyl-CoA + H+ + NADH  (peroxisome)
   Genes: (Acaa1a or Acaa1b) and Ehhadh and Hsd17b4
   Evidence: PMID 10231530, 10329704, 1550553, 1651711, 7150615, 8188243, 8687463, 9553139

27. myristoyl-CoA:acetylCoA C-myristoyltransferase (MAR03081), EC 2.3.1.16
   3-oxopalmitoyl-CoA + CoA => acetyl-CoA + myristoyl-CoA  (peroxisome)
   Genes: (Acaa1a or Acaa1b) and Myo5b
   Evidence: PMID 10706581, 1121274, 1679347, 3194209, 6378901, 8241273

28. acyl-CoA oxidase (myristoyl-CoA) (MAR03082), EC 1.3.3.6
   FAD + myristoyl-CoA => (2E)-tetradecenoyl-CoA + FADH2  (peroxisome)
   Genes: Acox3 or Acox1
   Evidence: PMID 17603022, 6240978, 7876265

29. (S)-3-Hydroxytetradecanoyl-CoA hydro-lyase (MAR03083), EC 4.2.1.17
   (2E)-tetradecenoyl-CoA + H2O => (S)-3-hydroxytetradecanoyl-CoA  (peroxisome)
   Genes: Hadha and Ehhadh and Eci1 and Eci2
   Evidence: PMID 8012501, 8188243

30. (S)-3-Hydroxytetradecanoyl-CoA:NAD+ oxidoreductase (MAR03084), EC 1.1.1.35, 1.1.1.211
   (S)-3-hydroxytetradecanoyl-CoA + NAD+ => 3-oxotetradecanoyl-CoA + H+ + NADH  (peroxisome)
   Genes: (Acaa1a or Acaa1b) and Ehhadh and Hsd17b4
   Evidence: PMID 10231530, 10329704, 1550553, 1651711, 7150615, 8188243, 8687463, 9553139

31. Lauroyl-CoA:acetyl-CoA C-acyltransferase (MAR03085), EC 2.3.1.16
   3-oxotetradecanoyl-CoA + CoA => acetyl-CoA + lauroyl-CoA  (peroxisome)
   Genes: (Acaa1a or Acaa1b) and Myo5b
   Evidence: PMID 1121274, 1679347, 3194209, 6378901, 8241273

32. acyl-CoA oxidase (lauroyl-CoA) (MAR03086), EC 1.3.3.6
   FAD + lauroyl-CoA => (2E)-dodecenoyl-CoA + FADH2  (peroxisome)
   Genes: Acox3 or Acox1
   Evidence: PMID 17603022, 6240978, 7876265

33. (S)-3-Hydroxydodecanoyl-CoA hydro-lyase (MAR03087), EC 4.2.1.17
   (2E)-dodecenoyl-CoA + H2O => (S)-3-hydroxydodecanoyl-CoA  (peroxisome)
   Genes: Hadha and Ehhadh and Eci1 and Eci2
   Evidence: PMID 8012501, 8188243

34. (S)-3-hydroxydodecanoyl-CoA:NAD+ oxidoreductase (MAR03088), EC 1.1.1.35, 1.1.1.211
   (S)-3-hydroxydodecanoyl-CoA + NAD+ => 3-oxododecanoyl-CoA + H+ + NADH  (peroxisome)
   Genes: (Acaa1a or Acaa1b) and Ehhadh and Hsd17b4
   Evidence: PMID 10231530, 10329704, 1550553, 1651711, 7150615, 8188243, 8687463, 9553139

35. Decanoyl-CoA:acetyl-CoA C-acyltransferase (MAR03089), EC 2.3.1.16
   3-oxododecanoyl-CoA + CoA => acetyl-CoA + decanoyl-CoA  (peroxisome)
   Genes: (Acaa1a or Acaa1b) and Myo5b
   Evidence: PMID 1121274, 1679347, 3194209, 6378901, 8241273

36. acyl-CoA oxidase (decanoyl-CoA) (MAR03090), EC 1.3.3.6
   decanoyl-CoA + FAD => (2E)-decenoyl-CoA + FADH2  (peroxisome)
   Genes: Acox3 or Acox1
   Evidence: PMID 17603022, 6240978, 7876265

37. (S)-Hydroxydecanoyl-CoA hydro-lyase (MAR03091), EC 4.2.1.17
   (2E)-decenoyl-CoA + H2O => (S)-hydroxydecanoyl-CoA  (peroxisome)
   Genes: Ehhadh or Hsd17b4
   Evidence: PMID 8012501, 8188243

38. (S)-hydroxydecanoyl-CoA:NAD+ oxidoreductase (MAR03092), EC 1.1.1.35, 1.1.1.211
   (S)-hydroxydecanoyl-CoA + NAD+ => 3-oxodecanoyl-CoA + H+ + NADH  (peroxisome)
   Genes: (Acaa1a or Acaa1b) and Ehhadh and Hsd17b4
   Evidence: PMID 10231530, 10329704, 1550553, 1651711, 7150615, 8188243, 8687463, 9553139

39. Octanoyl-CoA:acetyl-CoA C-acyltransferase (MAR03093), EC 2.3.1.16
   3-oxodecanoyl-CoA + CoA => acetyl-CoA + octanoyl-CoA  (peroxisome)
   Genes: Acaa1a or Acaa1b or Scp2
   Evidence: PMID 1121274, 1679347, 3194209, 6378901, 8241273

40. acyl-CoA oxidase (octanoyl-CoA) (MAR03094), EC 1.3.3.6
   FAD + octanoyl-CoA => (2E)-octenoyl-CoA + FADH2  (peroxisome)
   Genes: Acox3 or Acox1
   Evidence: PMID 13295225, 3597357

41. (S)-Hydroxyoctanoyl-CoA hydro-lyase (MAR03095), EC 4.2.1.17
   (2E)-octenoyl-CoA + H2O => (S)-hydroxyoctanoyl-CoA  (peroxisome)
   Genes: Hadha and Ehhadh and Eci1 and Eci2
   Evidence: PMID 8012501, 8188243, 13295248

42. (S)-hydroxyoctanoyl-CoA:NAD+ oxidoreductase (MAR03096), EC 1.1.1.35, 1.1.1.211
   (S)-hydroxyoctanoyl-CoA + NAD+ => 3-oxooctanoyl-CoA + H+ + NADH  (peroxisome)
   Genes: (Acaa1a or Acaa1b) and Ehhadh and Hsd17b4
   Evidence: PMID 10231530, 10329704, 1550553, 1651711, 7150615, 8188243, 8687463, 9553139

43. Hexanoyl-CoA:acetyl-CoA C-acyltransferase (MAR03097), EC 2.3.1.16
   3-oxooctanoyl-CoA + CoA => acetyl-CoA + hexanoyl-CoA  (peroxisome)
   Genes: (Acaa1a or Acaa1b) and Myo5b
   Evidence: PMID 1121274, 1679347, 3194209, 6378901, 8241273, 1550553

44. acyl-CoA oxidase (hexanoyl-CoA) (MAR03098), EC 1.3.3.6
   FAD + hexanoyl-CoA => (2E)-hexenoyl-CoA + FADH2  (peroxisome)
   Genes: Acox3 or Acox1
   Evidence: PMID 13295225, 3597357

45. (S)-Hydroxyhexanoyl-CoA hydro-lyase (MAR03099), EC 4.2.1.17
   (2E)-hexenoyl-CoA + H2O => (S)-hydroxyhexanoyl-CoA  (peroxisome)
   Genes: Hadha and Ehhadh and Eci1 and Eci2
   Evidence: PMID 8012501, 8188243, 13295248

46. (S)-hydroxyhexanoyl-CoA:NAD+ oxidoreductase (MAR03100), EC 1.1.1.35, 1.1.1.211
   (S)-hydroxyhexanoyl-CoA + NAD+ => 3-oxohexanoyl-CoA + H+ + NADH  (peroxisome)
   Genes: (Acaa1a or Acaa1b) and Ehhadh and Hsd17b4
   Evidence: PMID 10231530, 10329704, 1550553, 1651711, 7150615, 8188243, 8687463, 9553139

47. butanoyl-CoA:acetyl-CoA C-butanoyltransferase (MAR03101), EC 2.3.1.16
   3-oxohexanoyl-CoA + CoA => acetyl-CoA + butyryl-CoA  (peroxisome)
   Genes: (Acaa1a or Acaa1b) and Myo5b
   Evidence: PMID 10806397, 1121274, 1679347, 1735445, 1979337, 2048733, 3194209, 6378901, 8241273, 1550553

48. (S)-3-Hydroxybutanoyl-CoA:NAD+ oxidoreductase (MAR03104), EC 1.1.1.35, 1.1.1.211
   (S)-3-hydroxybutyryl-CoA + NAD+ => acetoacetyl-CoA + H+ + NADH  (peroxisome)
   Genes: (Acaa1a or Acaa1b) and Ehhadh and Hsd17b4
   Evidence: PMID 10231530, 10329704, 1651711, 1735445, 6773478, 7150615, 8188243, 8687463, 9553139

Genes: Acox3, Acox1, Hadha, Ehhadh, Eci1, Acaa1a, Acaa1b, Hsd17b4, Myo5b, Eci2, Scp2